N(7)-methylguanine-tRNA biosynthesis in Bombus impatiens

Class: tRNA modification. Proteins placed by automatic annotation (unreviewed entries).

Member: tRNA (guanine(46)-N(7))-methyltransferase (EC 2.1.1.33). Genes: LOC100742197 (A0A6P3E1Z9)
  guanosine(46) in tRNA + S-adenosyl-L-methionine = N(7)-methylguanosine(46) in tRNA + S-adenosyl-L-homocysteine [RHEA:42708]
Other members. Genes: LOC100747460 (A0A6P3V0D7)
